DTTP biosynthesis in Elstera cyanobacteriorum

Class: Pyrimidine metabolism. Proteins placed by automatic annotation (unreviewed entries).

Member: thymidylate synthase (FAD) (EC 2.1.1.148). Genes: thyX (CHR90_14590, A0A255XMH5)
  dUMP + (6R)-5,10-methylene-5,6,7,8-tetrahydrofolate + NADPH + H(+) = dTMP + (6S)-5,6,7,8-tetrahydrofolate + NADP(+) [RHEA:29043]
